A KEGG organism pathway
Organism: Kytococcus sedentarius (Prokaryotes > Bacteria > Actinomycetota > Kytococcus)
Genes are placed on KEGG's reference pathway by orthology. The organism may not use every step.

Reaction sequence 1
1. Tetrahydrofolate <=> 5,10-Methylenetetrahydrofolate. 5,10-Methylenetetrahydrofolate + Glycine + H2O <=> Tetrahydrofolate + L-Serine (R00945, EC 2.1.2.1). Catalysed by glycine hydroxymethyltransferase: Ksed_18300.
2. 5,10-Methylenetetrahydrofolate <=> 5,10-Methenyltetrahydrofolate. 5,10-Methylenetetrahydrofolate + NADP+ <=> 5,10-Methenyltetrahydrofolate + NADPH (R01220, EC 1.5.1.5). Catalysed by methylenetetrahydrofolate dehydrogenase (NADP+) / methenyltetrahydrofolate cyclohydrolase: Ksed_07820.
3. 5,10-Methenyltetrahydrofolate <=> 10-Formyltetrahydrofolate. 5,10-Methenyltetrahydrofolate + H2O <=> 10-Formyltetrahydrofolate + H+ (R01655, EC 3.5.4.9). Catalysed by methylenetetrahydrofolate dehydrogenase (NADP+) / methenyltetrahydrofolate cyclohydrolase: Ksed_07820.
4. 10-Formyltetrahydrofolate <=> Tetrahydrofolate. Tetrahydrofolate + Formate + ATP <=> ADP + Orthophosphate + 10-Formyltetrahydrofolate (R00943, EC 6.3.4.3). Catalysed by formate--tetrahydrofolate ligase: Ksed_12980.

Further reactions
  L-Methionine => S-Adenosyl-L-methionine. Orthophosphate + Diphosphate + S-Adenosyl-L-methionine <=> ATP + L-Methionine + H2O (R00177, EC 2.5.1.6). Catalysed by S-adenosylmethionine synthetase: Ksed_12750.
  Tetrahydrofolate <=> 5,10-Methylenetetrahydrofolate. [Protein]-S8-aminomethyldihydrolipoyllysine + Tetrahydrofolate <=> Dihydrolipoylprotein + 5,10-Methylenetetrahydrofolate + Ammonia (R04125, EC 2.1.2.10). Catalysed by glycine cleavage system T protein (aminomethyltransferase): Ksed_16310.
  5,10-Methylenetetrahydrofolate <=> Dihydrofolate. dUMP + 5,10-Methylenetetrahydrofolate <=> Dihydrofolate + dTMP (R02101, EC 2.1.1.45). Catalysed by thymidylate synthase: Ksed_09380.
  Dihydrofolate <=> Tetrahydrofolate. Tetrahydrofolate + NAD+ <=> Dihydrofolate + NADH + H+ (R00936, EC 1.5.1.3). Catalysed by dihydrofolate reductase: Ksed_09350.
  Dihydrofolate <=> Tetrahydrofolate. Tetrahydrofolate + NADP+ <=> Dihydrofolate + NADPH + H+ (R00939, EC 1.5.1.3). Catalysed by dihydrofolate reductase: Ksed_09350.
  5,10-Methenyltetrahydrofolate => Folinic acid. Folinic acid <=> 5,10-Methenyltetrahydrofolate + H2O (R02300, EC 2.1.2.10). Catalysed by glycine cleavage system T protein (aminomethyltransferase): Ksed_16310.
  Folinic acid => 5,10-Methenyltetrahydrofolate. ATP + Folinic acid + H+ <=> ADP + Orthophosphate + 5,10-Methenyltetrahydrofolate (R02301, EC 6.3.3.2). Catalysed by 5-formyltetrahydrofolate cyclo-ligase: Ksed_23890.
  5,10-Methenyltetrahydrofolate => Tetrahydrofolate. 5'-Phosphoribosylglycinamide + 5,10-Methenyltetrahydrofolate + H2O <=> 5'-Phosphoribosyl-N-formylglycinamide + Tetrahydrofolate (R04326, EC 2.1.2.2). Catalysed by phosphoribosylglycinamide formyltransferase 1: Ksed_07800.
  10-Formyltetrahydrofolate <=> Tetrahydrofolate. 10-Formyltetrahydrofolate + 5'-Phosphoribosylglycinamide <=> Tetrahydrofolate + 5'-Phosphoribosyl-N-formylglycinamide (R04325, EC 2.1.2.2). Catalysed by phosphoribosylglycinamide formyltransferase 1: Ksed_07800.
  10-Formyltetrahydrofolate <=> Tetrahydrofolate. 10-Formyltetrahydrofolate + 1-(5'-Phosphoribosyl)-5-amino-4-imidazolecarboxamide <=> Tetrahydrofolate + 1-(5'-Phosphoribosyl)-5-formamido-4-imidazolecarboxamide (R04560, EC 2.1.2.3). Catalysed by phosphoribosylaminoimidazolecarboxamide formyltransferase / IMP cyclohydrolase: Ksed_07810.
  Folate => Tetrahydrofolate. Tetrahydrofolate + 2 NAD+ <=> Folate + 2 NADH + 2 H+ (R00937, EC 1.5.1.3). Catalysed by dihydrofolate reductase: Ksed_09350.
  Folate => Tetrahydrofolate. Tetrahydrofolate + 2 NADP+ <=> Folate + 2 NADPH + 2 H+ (R00940, EC 1.5.1.3). Catalysed by dihydrofolate reductase: Ksed_09350.
  Folate <=> Dihydrofolate. Dihydrofolate + NAD+ <=> Folate + NADH + H+ (R02235, EC 1.5.1.3). Catalysed by dihydrofolate reductase: Ksed_09350.
  Folate <=> Dihydrofolate. Dihydrofolate + NADP+ <=> Folate + NADPH + H+ (R02236, EC 1.5.1.3). Catalysed by dihydrofolate reductase: Ksed_09350.

Other genes on the map
  Ksed_06120: dihydrolipoamide dehydrogenase [K00382; EC 1.8.1.4]
  Ksed_14930: glycine dehydrogenase (decarboxylating) alpha subunit/glycine dehydrogenase (decarboxylating) beta subunit [K00281; EC 1.4.4.2]
  Ksed_14980: glycine cleavage system H protein [K02437]
  Ksed_16340: dihydrolipoamide dehydrogenase [K00382; EC 1.8.1.4]

Compounds on the reference map, across all species
ATP; S-Adenosyl-L-methionine; S-Adenosyl-L-homocysteine; Glycine; L-Serine; L-Methionine; L-Cysteine; Tetrahydrofolate; Choline; 5,10-Methylenetetrahydrofolate; L-Homocysteine; Adenosine; Sarcosine; 10-Formyltetrahydrofolate; dTMP; dUMP; Dihydrofolate; 5-Methyltetrahydrofolate; 5,10-Methenyltetrahydrofolate; Folate; Betaine aldehyde; 5-Formiminotetrahydrofolate; Betaine; N,N-Dimethylglycine; L-Cystathionine; Folinic acid

This pathway is One carbon pool by folate - Kytococcus sedentarius.
KEGG pathway kse00670
Class: Metabolism > Metabolism of cofactors and vitamins

Modules complete in this genome
  C1-unit interconversion, prokaryotes (M00140)
  Glycine cleavage system (M00621)

Related pathways
  Glycine, serine and threonine metabolism; Cysteine and methionine metabolism; Folate biosynthesis
